Valine, leucine and isoleucine degradation - Caenorhabditis remanei (nematode)
KEGG pathway crq00280
Organism: Caenorhabditis remanei (nematode) (Eukaryotes > Animals > other Ecdysozoa > Nematodes)
Derived from the reference map by orthology, which does not show that the pathway is active here.
Class: Metabolism > Amino acid metabolism

[Leucine degradation, leucine => acetoacetate + acetyl-CoA (module M00036, complete in this genome)]
Step 1: L-Leucine <=> 4-Methyl-2-oxopentanoate. L-Leucine + 2-Oxoglutarate <=> 4-Methyl-2-oxopentanoate + L-Glutamate (R01090, EC 2.6.1.42). Catalysed by branched-chain amino acid aminotransferase: GCK72_024931, GCK72_021932.
Step 2: 4-Methyl-2-oxopentanoate + Enzyme N6-(lipoyl)lysine => [Dihydrolipoyllysine-residue (2-methylpropanoyl)transferase] S-(3-methylbutanoyl)dihydrolipoyllysine. 4-Methyl-2-oxopentanoate + Thiamin diphosphate <=> 3-Methyl-1-hydroxybutyl-ThPP + CO2 (R07601, EC 1.2.4.4). Catalysed by 2-oxoisovalerate dehydrogenase E1 component subunit alpha: GCK72_010954; 2-oxoisovalerate dehydrogenase E1 component subunit beta: GCK72_000025. Then: 3-Methyl-1-hydroxybutyl-ThPP + Enzyme N6-(lipoyl)lysine <=> [Dihydrolipoyllysine-residue (2-methylpropanoyl)transferase] S-(3-methylbutanoyl)dihydrolipoyllysine + Thiamin diphosphate (R07602, EC 1.2.4.4). Catalysed by 2-oxoisovalerate dehydrogenase E1 component subunit alpha: GCK72_010954; 2-oxoisovalerate dehydrogenase E1 component subunit beta: GCK72_000025.
Step 3: [Dihydrolipoyllysine-residue (2-methylpropanoyl)transferase] S-(3-methylbutanoyl)dihydrolipoyllysine => 3-Methylbutanoyl-CoA + Enzyme N6-(dihydrolipoyl)lysine. 3-Methylbutanoyl-CoA + Enzyme N6-(dihydrolipoyl)lysine <=> CoA + [Dihydrolipoyllysine-residue (2-methylpropanoyl)transferase] S-(3-methylbutanoyl)dihydrolipoyllysine (R04097, EC 2.3.1.168). Catalysed by 2-oxoisovalerate dehydrogenase E2 component (dihydrolipoyl transacylase): GCK72_005676.
Step 4: Enzyme N6-(dihydrolipoyl)lysine => Enzyme N6-(lipoyl)lysine. Enzyme N6-(dihydrolipoyl)lysine + NAD+ <=> Enzyme N6-(lipoyl)lysine + NADH + H+ (R07618, EC 1.8.1.4). Catalysed by dihydrolipoyl dehydrogenase: GCK72_012970.
Step 5: From the product of step 3: 3-Methylbutanoyl-CoA => 3-Methylcrotonyl-CoA. 3-Methylbutanoyl-CoA + FAD <=> 3-Methylcrotonyl-CoA + FADH2 (R04095, EC 1.3.8.4, 1.3.8.7). Catalysed by acyl-CoA dehydrogenase: GCK72_023401, GCK72_023400, GCK72_006123, GCK72_006122; isovaleryl-CoA dehydrogenase: GCK72_013528.
Step 6: 3-Methylcrotonyl-CoA => 3-Methylglutaconyl-CoA. ATP + 3-Methylcrotonyl-CoA + HCO3- <=> ADP + Orthophosphate + 3-Methylglutaconyl-CoA (R04138, EC 6.4.1.4). Catalysed by 3-methylcrotonyl-CoA carboxylase alpha subunit: GCK72_014418; 3-methylcrotonyl-CoA carboxylase beta subunit: GCK72_009245.
Step 7: 3-Methylglutaconyl-CoA <=> (S)-3-Hydroxy-3-methylglutaryl-CoA. (S)-3-Hydroxy-3-methylglutaryl-CoA <=> 3-Methylglutaconyl-CoA + H2O (R02085, EC 4.2.1.18). Catalysed by methylglutaconyl-CoA hydratase: GCK72_015779.
Step 8: (S)-3-Hydroxy-3-methylglutaryl-CoA => Acetoacetate. (S)-3-Hydroxy-3-methylglutaryl-CoA <=> Acetyl-CoA + Acetoacetate (R01360, EC 4.1.3.4). Catalysed by hydroxymethylglutaryl-CoA lyase: GCK72_001194.

[Propanoyl-CoA metabolism, propanoyl-CoA => succinyl-CoA (module M00741, complete in this genome)]
Step 1: Propanoyl-CoA => (S)-Methylmalonyl-CoA. ATP + Propanoyl-CoA + HCO3- <=> ADP + Orthophosphate + (S)-Methylmalonyl-CoA (R01859, EC 6.4.1.3). Catalysed by propionyl-CoA carboxylase alpha subunit: GCK72_024820; propionyl-CoA carboxylase beta subunit: GCK72_024026.
Step 2: (S)-Methylmalonyl-CoA <=> (R)-Methylmalonyl-CoA. (R)-Methylmalonyl-CoA <=> (S)-Methylmalonyl-CoA (R02765, EC 5.1.99.1). Catalysed by methylmalonyl-CoA/ethylmalonyl-CoA epimerase: GCK72_000972, GCK72_000089.
Step 3: (R)-Methylmalonyl-CoA <=> Succinyl-CoA (R00833, EC 5.4.99.2). Catalysed by methylmalonyl-CoA mutase: GCK72_008817.

[Further reactions]
3-Methyl-2-oxobutanoic acid + Thiamin diphosphate => 2-Methyl-1-hydroxypropyl-ThPP. 3-Methyl-2-oxobutanoic acid + Thiamin diphosphate <=> 2-Methyl-1-hydroxypropyl-ThPP + CO2 (R07599, EC 1.2.4.4). Catalysed by 2-oxoisovalerate dehydrogenase E1 component subunit alpha: GCK72_010954; 2-oxoisovalerate dehydrogenase E1 component subunit beta: GCK72_000025.
2-Methyl-1-hydroxypropyl-ThPP + Enzyme N6-(lipoyl)lysine <=> [Dihydrolipoyllysine-residue (2-methylpropanoyl)transferase] S-(2-methylpropanoyl)dihydrolipoyllysine + Thiamin diphosphate (R07600, EC 1.2.4.4). Catalysed by 2-oxoisovalerate dehydrogenase E1 component subunit alpha: GCK72_010954; 2-oxoisovalerate dehydrogenase E1 component subunit beta: GCK72_000025.
(S)-3-Methyl-2-oxopentanoic acid + Thiamin diphosphate => 2-Methyl-1-hydroxybutyl-ThPP. (S)-3-Methyl-2-oxopentanoic acid + Thiamin diphosphate <=> 2-Methyl-1-hydroxybutyl-ThPP + CO2 (R07603, EC 1.2.4.4). Catalysed by 2-oxoisovalerate dehydrogenase E1 component subunit alpha: GCK72_010954; 2-oxoisovalerate dehydrogenase E1 component subunit beta: GCK72_000025.
Enzyme N6-(lipoyl)lysine + 2-Methyl-1-hydroxybutyl-ThPP => [Dihydrolipoyllysine-residue (2-methylpropanoyl)transferase] S-(2-methylbutanoyl)dihydrolipoyllysine + Thiamin diphosphate. 2-Methyl-1-hydroxybutyl-ThPP + Enzyme N6-(lipoyl)lysine <=> [Dihydrolipoyllysine-residue (2-methylpropanoyl)transferase] S-(2-methylbutanoyl)dihydrolipoyllysine + Thiamin diphosphate (R07604, EC 1.2.4.4). Catalysed by 2-oxoisovalerate dehydrogenase E1 component subunit alpha: GCK72_010954; 2-oxoisovalerate dehydrogenase E1 component subunit beta: GCK72_000025.
[Dihydrolipoyllysine-residue (2-methylpropanoyl)transferase] S-(2-methylbutanoyl)dihydrolipoyllysine => (S)-2-Methylbutanoyl-CoA + Enzyme N6-(dihydrolipoyl)lysine. (S)-2-Methylbutanoyl-CoA + Enzyme N6-(dihydrolipoyl)lysine <=> CoA + [Dihydrolipoyllysine-residue (2-methylpropanoyl)transferase] S-(2-methylbutanoyl)dihydrolipoyllysine (R03174, EC 2.3.1.168). Catalysed by 2-oxoisovalerate dehydrogenase E2 component (dihydrolipoyl transacylase): GCK72_005676.
(S)-2-Methylbutanoyl-CoA => 2-Methylbut-2-enoyl-CoA. (S)-2-Methylbutanoyl-CoA + Acceptor <=> 2-Methylbut-2-enoyl-CoA + Reduced acceptor (R03172, EC 1.3.8.5, 1.3.8.7). Catalysed by acyl-CoA dehydrogenase: GCK72_023401, GCK72_023400, GCK72_006123, GCK72_006122; short-chain 2-methylacyl-CoA dehydrogenase: GCK72_002777, GCK72_002779, GCK72_002813, GCK72_002824, GCK72_002828, GCK72_002832, GCK72_002851.
2-Methylbut-2-enoyl-CoA => (2S,3S)-3-Hydroxy-2-methylbutanoyl-CoA. (2S,3S)-3-Hydroxy-2-methylbutanoyl-CoA <=> 2-Methylbut-2-enoyl-CoA + H2O (R04204, EC 4.2.1.17). Catalysed by enoyl-CoA hydratase: GCK72_001474, GCK72_009505; enoyl-CoA hydratase / long-chain 3-hydroxyacyl-CoA dehydrogenase: GCK72_002699.
(2S,3S)-3-Hydroxy-2-methylbutanoyl-CoA <=> 2-Methylacetoacetyl-CoA. (2S,3S)-3-Hydroxy-2-methylbutanoyl-CoA + NAD+ <=> 2-Methylacetoacetyl-CoA + NADH + H+ (R04203, EC 1.1.1.178, 1.1.1.35). Catalysed by 3-hydroxyacyl-CoA dehydrogenase: GCK72_014348, GCK72_014349, GCK72_023292, GCK72_018999, GCK72_009424; 3-hydroxyacyl-CoA dehydrogenase / 3-hydroxy-2-methylbutyryl-CoA dehydrogenase: GCK72_014228, GCK72_014065.
2-Methylacetoacetyl-CoA => Propanoyl-CoA + Acetyl-CoA. Propanoyl-CoA + Acetyl-CoA <=> CoA + 2-Methylacetoacetyl-CoA (R00927, EC 2.3.1.16). Catalysed by acetyl-CoA acyltransferase 2: GCK72_008370; acetyl-CoA acyltransferase: GCK72_009313.
Acetyl-CoA <=> Acetoacetyl-CoA. 2 Acetyl-CoA <=> CoA + Acetoacetyl-CoA (R00238, EC 2.3.1.16, 2.3.1.9). Catalysed by acetyl-CoA C-acetyltransferase: GCK72_006417; acetyl-CoA acyltransferase 2: GCK72_008370; acetyl-CoA acyltransferase: GCK72_009313.
Acetyl-CoA + Acetoacetyl-CoA => (S)-3-Hydroxy-3-methylglutaryl-CoA. (S)-3-Hydroxy-3-methylglutaryl-CoA + CoA <=> Acetyl-CoA + H2O + Acetoacetyl-CoA (R01978, EC 2.3.3.10). Catalysed by hydroxymethylglutaryl-CoA synthase: GCK72_017787.
[Dihydrolipoyllysine-residue (2-methylpropanoyl)transferase] S-(2-methylpropanoyl)dihydrolipoyllysine => 2-Methylpropanoyl-CoA + Enzyme N6-(dihydrolipoyl)lysine. 2-Methylpropanoyl-CoA + Enzyme N6-(dihydrolipoyl)lysine <=> CoA + [Dihydrolipoyllysine-residue (2-methylpropanoyl)transferase] S-(2-methylpropanoyl)dihydrolipoyllysine (R02662, EC 2.3.1.168). Catalysed by 2-oxoisovalerate dehydrogenase E2 component (dihydrolipoyl transacylase): GCK72_005676.
2-Methylpropanoyl-CoA => 2-Methylprop-2-enoyl-CoA. 2-Methylpropanoyl-CoA + Acceptor <=> 2-Methylprop-2-enoyl-CoA + Reduced acceptor (R02661, EC 1.3.8.5, 1.3.8.7, 1.3.99.-). Catalysed by acyl-CoA dehydrogenase: GCK72_023401, GCK72_023400, GCK72_006123, GCK72_006122; short-chain 2-methylacyl-CoA dehydrogenase: GCK72_002777, GCK72_002779, GCK72_002813, GCK72_002824, GCK72_002828, GCK72_002832, GCK72_002851; isobutyryl-CoA dehydrogenase: GCK72_007613.
2-Methylprop-2-enoyl-CoA => (S)-3-Hydroxyisobutyryl-CoA. 2-Methylprop-2-enoyl-CoA + H2O <=> (S)-3-Hydroxyisobutyryl-CoA (R04224, EC 4.2.1.17). Catalysed by enoyl-CoA hydratase: GCK72_001474, GCK72_009505; enoyl-CoA hydratase / long-chain 3-hydroxyacyl-CoA dehydrogenase: GCK72_002699.
(S)-3-Hydroxyisobutyryl-CoA => (S)-3-Hydroxyisobutyrate. (S)-3-Hydroxyisobutyryl-CoA + H2O <=> CoA + (S)-3-Hydroxyisobutyrate (R05064, EC 3.1.2.4). Catalysed by 3-hydroxyisobutyryl-CoA hydrolase: GCK72_010565.
(S)-3-Hydroxyisobutyrate <=> (S)-Methylmalonate semialdehyde. (S)-3-Hydroxyisobutyrate + NAD+ <=> (S)-Methylmalonate semialdehyde + NADH + H+ (R05066, EC 1.1.1.31). Catalysed by 3-hydroxyisobutyrate dehydrogenase: GCK72_021864, GCK72_021866.
(S)-Methylmalonate semialdehyde => Methylmalonate. (S)-Methylmalonate semialdehyde + NAD+ + H2O <=> Methylmalonate + NADH + H+ (R03869, EC 1.2.1.3). Catalysed by aldehyde dehydrogenase (NAD+): GCK72_008304, GCK72_017922; aldehyde dehydrogenase family 9 member A1: GCK72_011875, GCK72_009036; aldehyde dehydrogenase family 7 member A1: GCK72_010639.
(S)-Methylmalonate semialdehyde => Methylmalonate. Methylmalonate + Hydrogen peroxide <=> (S)-Methylmalonate semialdehyde + Oxygen + H2O (R03871, EC 1.2.3.1). Catalysed by aldehyde oxidase: GCK72_017166, GCK72_017167.
3-Methylcrotonyl-CoA <=> 3-Hydroxyisovaleryl-CoA. 3-Hydroxyisovaleryl-CoA <=> 3-Methylcrotonyl-CoA + H2O (R04137, EC 4.2.1.17). Catalysed by enoyl-CoA hydratase: GCK72_001474, GCK72_009505; enoyl-CoA hydratase / long-chain 3-hydroxyacyl-CoA dehydrogenase: GCK72_002699.
Acetoacetate <=> Acetoacetyl-CoA. Succinyl-CoA + Acetoacetate <=> Succinate + Acetoacetyl-CoA (R00410, EC 2.8.3.5). Catalysed by 3-oxoacid CoA-transferase: GCK72_004846.
Acetoacetate => Acetoacetyl-CoA. ATP + Acetoacetate + CoA <=> AMP + Diphosphate + Acetoacetyl-CoA (R01357, EC 6.2.1.16). Catalysed by acetoacetyl-CoA synthetase: GCK72_024744.
L-Valine <=> 3-Methyl-2-oxobutanoic acid. L-Valine + 2-Oxoglutarate <=> 3-Methyl-2-oxobutanoic acid + L-Glutamate (R01214, EC 2.6.1.42). Catalysed by branched-chain amino acid aminotransferase: GCK72_024931, GCK72_021932.
(R)-3-Amino-2-methylpropanoate <=> 2-Methyl-3-oxopropanoate. (R)-3-Amino-2-methylpropanoate + Pyruvate <=> 2-Methyl-3-oxopropanoate + L-Alanine (R02050, EC 2.6.1.40). Catalysed by alanine-glyoxylate transaminase / (R)-3-amino-2-methylpropionate-pyruvate transaminase: GCK72_001964.
2-Methyl-3-oxopropanoate => Propanoyl-CoA. 2-Methyl-3-oxopropanoate + CoA + NAD+ <=> Propanoyl-CoA + CO2 + NADH + H+ (R00922, EC 1.2.1.27). Catalysed by malonate-semialdehyde dehydrogenase (acetylating) / methylmalonate-semialdehyde dehydrogenase: GCK72_005567.
L-Isoleucine <=> (S)-3-Methyl-2-oxopentanoic acid. L-Isoleucine + 2-Oxoglutarate <=> (S)-3-Methyl-2-oxopentanoic acid + L-Glutamate (R02199, EC 2.6.1.42). Catalysed by branched-chain amino acid aminotransferase: GCK72_024931, GCK72_021932.
L-3-Aminoisobutanoate <=> (S)-Methylmalonate semialdehyde. L-3-Aminoisobutanoate + 2-Oxoglutarate <=> (S)-Methylmalonate semialdehyde + L-Glutamate (R04188, EC 2.6.1.22). Catalysed by 4-aminobutyrate aminotransferase / (S)-3-amino-2-methylpropionate transaminase: GCK72_014363.

[Modules complete in this genome]
Leucine degradation, leucine => acetoacetate + acetyl-CoA (M00036)
Propanoyl-CoA metabolism, propanoyl-CoA => succinyl-CoA (M00741)
